A KEGG organism pathway
Organism: Scophthalmus maximus (turbot) (Eukaryotes > Animals > Fishes > other Teleostei)
Genes are placed on KEGG's reference pathway by orthology. The organism may not use every step.

Reactions
Thiamin monophosphate => Thiamine. Thiamin monophosphate + H2O <=> Thiamine + Orthophosphate (R02135, EC 3.1.3.1, 3.1.3.2). Catalysed by alkaline phosphatase: alp3 (118294828), alpl (118309654), alpi.2 (118318468), alpi.1 (118318830); low molecular weight phosphotyrosine protein phosphatase: acp1 (118290352).
Thiamine => Thiamin diphosphate. ATP + Thiamine <=> AMP + Thiamin diphosphate (R00619, EC 2.7.6.2). Catalysed by thiamine pyrophosphokinase: tpk1 (118291040).
Thiamin diphosphate => Thiamin monophosphate. Thiamin diphosphate + H2O <=> Thiamin monophosphate + Orthophosphate (R00615, EC 3.6.1.15). Catalysed by nucleoside-triphosphatase: ntpcr (118283513).
Thiamin triphosphate => Thiamin diphosphate. Thiamin triphosphate + H2O <=> Thiamin diphosphate + Orthophosphate (R00618, EC 3.6.1.28). Catalysed by thiamine-triphosphatase: thtpa (118290871).
Thiamin diphosphate => Thiamin triphosphate. Thiamin diphosphate + ADP <=> Thiamin triphosphate + AMP (R11319, EC 2.7.4.3). Catalysed by adenylate kinase: ak1 (118284809), ak7b (118286204), ak7a (118290365), ak2 (118292415), ak5 (118310245), ak8 (118314450), ak4 (118318641).
[Enzyme]-cysteine + L-Cysteine => [Enzyme]-S-sulfanylcysteine. [Enzyme]-cysteine + L-Cysteine <=> [Enzyme]-S-sulfanylcysteine + L-Alanine (R07460, EC 2.8.1.7). Catalysed by cysteine desulfurase: nfs1 (118308729).

Name of this pathway: Thiamine metabolism - Scophthalmus maximus (turbot)
KEGG pathway smau00730
Class: Metabolism > Metabolism of cofactors and vitamins
